# External stimuli response > salinity > SOS (Salt Overly Sensitive) signalling pathway > SOS3-SOS2 signalling > calcium-dependent regulatory protein (SCaBP8/CBL10)

Organism: Oryza alta
Source: MapMan bin assignment (PLAZA 5.0)

Genes assigned to this bin (3):
- GWHGAZTO003503
- GWHGAZTO004674
- GWHGAZTO055861

Identifier: 26.6.1.1.3
Parent bin: External stimuli response > salinity > SOS (Salt Overly Sensitive) signalling pathway > SOS3-SOS2 signalling
